Alanine and Aspartate Metabolism in Desulfovibrio hydrothermalis AM13 DSM 14728
Subsystem of EMBL GEMs Desulfovibrio hydrothermalis AM13 DSM 14728, a genome-scale metabolic model of Desulfovibrio hydrothermalis AM13 DSM 14728. It holds 8 reactions and 17 genes.
The model file names no subsystems; reactions are grouped by the subsystem or pathway that their identifiers have in BiGG, VMH, KEGG or MetaCyc, so a group may be only a fragment of its pathway.

- L-Alanine ⇌ D-Alanine in the cytosol. Alanine racemase (EC 5.1.1.1), encoded by WP_015336222.1.
- D-Alanine + FAD + H2O → FADH2 + Ammonium + Pyruvate in the cytosol. D-Amino acid dehydrogenase (EC 1.4.99.1), encoded by WP_027177315.1.
- 2-Oxoglutarate + L-Alanine ⇌ L-Glutamate + Pyruvate in the cytosol. L-alanine transaminase (EC 2.6.1.2), encoded by WP_015335828.1 or WP_015336564.1 or WP_015337444.1 or WP_015337917.1.
- 2-Oxoglutarate + L-Aspartate ⇌ L-Glutamate + Oxaloacetate in the cytosol. Aspartate transaminase (EC 2.6.1.1), encoded by WP_015335688.1 or WP_015335702.1 or WP_015335988.1 or WP_015336138.1 or WP_015337171.1 or WP_015337917.1.
- L-Asparagine + H2O → L-Aspartate + Ammonium in the cytosol. L-asparaginase (EC 3.5.1.38), encoded by WP_015336163.1.
- L-Aspartate + ATP + L-Glutamine + H2O → AMP + L-Asparagine + L-Glutamate + H+ + Diphosphate in the cytosol. Asparagine synthase (glutamine-hydrolysing) (EC 6.3.5.4), encoded by WP_015335196.1 or WP_015335588.1 or WP_015335854.1.
- L-Aspartate + H2O + O2 → Hydrogen peroxide + Ammonium + Oxaloacetate in the cytosol. L-aspartate oxidase (EC 1.4.3.2), encoded by WP_015337146.1.
- L-Aspartate → Fumarate + Ammonium in the cytosol. L-aspartase (EC 4.3.1.1), encoded by WP_015336424.1.

Genes: WP_015336222.1, WP_015335828.1, WP_015336564.1, WP_015337444.1, WP_015337917.1, WP_015336163.1, WP_015335196.1, WP_015335588.1, WP_015335854.1, WP_015337146.1, WP_015336424.1, WP_015335688.1, WP_015335702.1, WP_015335988.1, WP_015336138.1, WP_015337171.1, WP_027177315.1